Protoporphyrin-IX biosynthesis in Ilumatobacter fluminis

Class: Porphyrin-containing compound metabolism. Proteins placed by automatic annotation (unreviewed entries).

Sub-pathway: 5-aminolevulinate from L-glutamyl-tRNA(Glu)
Step 1 of 2: glutamyl-tRNA reductase (EC 1.2.1.70). Genes: hemA (BDK89_0714, A0A4R7HVX4)
  (S)-4-amino-5-oxopentanoate + tRNA(Glu) + NADP(+) = L-glutamyl-tRNA(Glu) + NADPH + H(+) [RHEA:12344]
Step 2 of 2: glutamate-1-semialdehyde 2,1-aminomutase (EC 5.4.3.8). Genes: hemL (BDK89_0720, A0A4V3EIN4)
  (S)-4-amino-5-oxopentanoate = 5-aminolevulinate [RHEA:14265]

Sub-pathway: coproporphyrinogen-III from 5-aminolevulinate
Step 1 of 4: porphobilinogen synthase (EC 4.2.1.24). Genes: BDK89_0719 (A0A4R7HVV5)
  2 5-aminolevulinate = porphobilinogen + 2 H2O + H(+) [RHEA:24064]
Step 3 of 4: uroporphyrinogen-III synthase (EC 4.2.1.75). Genes: BDK89_0716 (A0A4R7HX56)
  hydroxymethylbilane = uroporphyrinogen III + H2O [RHEA:18965]
Step 4 of 4: uroporphyrinogen decarboxylase (EC 4.1.1.37). Genes: hemE (BDK89_3266, A0A4R7I2G7)
  uroporphyrinogen III + 4 H(+) = coproporphyrinogen III + 4 CO2 [RHEA:19865]

Not placed at a step:
Other members. Genes: BDK89_0683 (A0A4R7HVW0)
